# RNA processing > RNA modification > tRNA maturation > tRNA thiolation CTU1-URM1 pathway > sulfur carrier protein (URM1)

Organism: Manihot esculenta
Source: MapMan bin assignment (MapMan store resource 540)

Genes assigned to this bin (1):
- LOC110620414 (ubiquitin-related modifier 1 homolog 2)

Identifier: 16.2.4.13.2
Parent bin: RNA processing > RNA modification > tRNA maturation > tRNA thiolation CTU1-URM1 pathway
